# Polyketide sugar unit biosynthesis - Paucilactobacillus nenjiangensis
KEGG pathway lnn00523
Organism: Paucilactobacillus nenjiangensis (Prokaryotes > Bacteria > Bacilli > Paucilactobacillus)
The steps and any description are KEGG's general ones. This genome's genes are matched to them by orthology.
Class: Metabolism > Metabolism of terpenoids and polyketides

[dTDP-L-Rha biosynthesis, Glc-1P => dTDP-L-Rha (module M00793, partly present)]
1) D-Glucose 1-phosphate => dTDP-glucose. Reaction R02328. No gene is listed for this step.
2) dTDP-glucose => dTDP-4-oxo-6-deoxy-D-glucose. dTDP-glucose <=> dTDP-4-oxo-6-deoxy-D-glucose + H2O (R06513, EC 4.2.1.46). Catalysed by dTDP-glucose 4,6-dehydratase: rfbB (F0161_10155).
3) dTDP-4-oxo-6-deoxy-D-glucose <=> dTDP-4-dehydro-beta-L-rhamnose (R06514, EC 5.1.3.13). Catalysed by dTDP-4-dehydrorhamnose 3,5-epimerase: rfbC (F0161_10160).
4) dTDP-4-dehydro-beta-L-rhamnose => dTDP-L-rhamnose. dTDP-L-rhamnose + NADP+ <=> dTDP-4-dehydro-beta-L-rhamnose + NADPH + H+ (R02777, EC 1.1.1.133). Catalysed by dTDP-4-dehydrorhamnose reductase: rfbD (F0161_10150).
